A KEGG organism pathway
Organism: Maribellus comscasis (Prokaryotes > Bacteria > Bacteroidota > Maribellus)
Projected from a reference pathway through KEGG orthologs, so not all of it need apply to this organism.

Reactions:
  L-Methionine => S-Adenosyl-L-methionine. Orthophosphate + Diphosphate + S-Adenosyl-L-methionine <=> ATP + L-Methionine + H2O (R00177, EC 2.5.1.6). Catalysed by S-adenosylmethionine synthetase: GM418_09005.
  cis-beta-D-Glucosyl-2-hydroxycinnamate => cis-2-Hydroxycinnamate. cis-beta-D-Glucosyl-2-hydroxycinnamate + H2O <=> cis-2-Hydroxycinnamate + D-Glucose (R04998, EC 3.2.1.21). Catalysed by beta-glucosidase: GM418_26405, GM418_03535, GM418_10470, GM418_10475, GM418_19250.

Name of this pathway: Biosynthesis of various plant secondary metabolites - Maribellus comscasis
KEGG pathway mcos00999
Class: Metabolism > Biosynthesis of other secondary metabolites
